One subsystem of EMBL GEMs Sanguibacter suarezii NBRC 16159, a genome-scale metabolic model of Sanguibacter suarezii NBRC 16159: 47 reactions and 11 genes.
The model file names no subsystems; reactions are grouped by the subsystem or pathway that their identifiers have in BiGG, VMH, KEGG or MetaCyc, so a group may be only a fragment of its pathway.

- Butanoyl-CoA + Flavin adenine dinucleotide oxidized <-> Crotonoyl-CoA + Flavin adenine dinucleotide reduced in the cytosol. Acyl-CoA dehydrogenase (butanoyl-CoA) (EC 1.3.99.3), no gene assigned.
- (S)-3-Hydroxybutanoyl-CoA <-> Crotonoyl-CoA + H2O in the cytosol. 3-hydroxyacyl-CoA dehydratase (3-hydroxybutanoyl-CoA) (EC 4.2.1.55), encoded by WP_066462248.1.
- Flavin adenine dinucleotide oxidized + Octanoyl-CoA (n-C8:0CoA) <-> Flavin adenine dinucleotide reduced + Trans-Oct-2-enoyl-CoA in the cytosol. Acyl-CoA dehydrogenase (octanoyl-CoA) (EC 1.3.99.3), no gene assigned.
- (S)-3-Hydroxyoctanoyl-CoA <-> H2O + Trans-Oct-2-enoyl-CoA in the cytosol. 3-hydroxyacyl-CoA dehydratase (3-hydroxyoctanoyl-CoA) (EC 4.2.1.74), encoded by WP_066462248.1.
- Dodecanoyl-CoA (n-C12:0CoA) + Flavin adenine dinucleotide oxidized -> Trans-Dodec-2-enoyl-CoA + Flavin adenine dinucleotide reduced in the cytosol. Acyl-CoA dehydrogenase (dodecanoyl-CoA) (EC 1.3.99.3), no gene assigned.
- (S)-3-Hydroxydodecanoyl-CoA <-> Trans-Dodec-2-enoyl-CoA + H2O in the cytosol. 3-hydroxyacyl-CoA dehydratase (3-hydroxydodecanoyl-CoA) (EC 4.2.1.74), encoded by WP_066462248.1.
- Flavin adenine dinucleotide oxidized + Stearoyl-CoA (n-C18:0CoA) <-> Flavin adenine dinucleotide reduced + Trans-Octadec-2-enoyl-CoA in the cytosol. Acyl-CoA dehydrogenase (octadecanoyl-CoA), no gene assigned.
- Octadecenoyl-CoA (n-C18:1CoA) <-> Trans-Octadec-2-enoyl-CoA in the cytosol. 3-cis-2-trans-enoyl-CoA isomerase (EC 5.3.3.8), encoded by WP_066465429.1.
- (S)-3-Hydroxyoctadecanoyl-CoA <-> H2O + Trans-Octadec-2-enoyl-CoA in the cytosol. 3-hydroxyacyl-CoA dehydratase (3-hydroxyoctadecanoyl-CoA) (EC 4.2.1.134), encoded by WP_066462248.1.
- Tetradecenoyl-CoA (n-C14:1CoA) <-> Trans-Tetradec-2-enoyl-CoA in the cytosol. 3-cis-2-trans-enoyl-CoA isomerase (EC 5.3.3.8), encoded by WP_066465429.1.
- (S)-3-Hydroxytetradecanoyl-CoA <-> H2O + Trans-Tetradec-2-enoyl-CoA in the cytosol. 3-hydroxyacyl-CoA dehydratase (3-hydroxytetradecanoyl-CoA) (EC 4.2.1.74), encoded by WP_066462248.1.
- Hexadecenoyl-CoA (n-C16:1CoA) <-> Trans-Hexadec-2-enoyl-CoA in the cytosol. 3-cis-2-trans-enoyl-CoA isomerase (EC 5.3.3.8), encoded by WP_066465429.1.
- (S)-3-Hydroxyhexadecanoyl-CoA <-> H2O + Trans-Hexadec-2-enoyl-CoA in the cytosol. 3-hydroxyacyl-CoA dehydratase (3-hydroxyhexadecanoyl-CoA) (EC 4.2.1.74), encoded by WP_066462248.1.
- 2 Acetyl-CoA <-> Acetoacetyl-CoA + Coenzyme A in the cytosol. Acetyl-CoA C-acetyltransferase (EC 2.3.1.9), encoded by WP_066460347.1 or WP_066462249.1 or WP_066463795.1.
- Acetoacetyl-CoA + H+ + Nicotinamide adenine dinucleotide - reduced <-> (S)-3-Hydroxybutanoyl-CoA + Nicotinamide adenine dinucleotide in the cytosol. 3-hydroxyacyl-CoA dehydrogenase (acetoacetyl-CoA) (EC 1.1.1.35), encoded by WP_066462248.1.
- (S)-3-Hydroxybutanoyl-CoA + Nicotinamide adenine dinucleotide -> Acetoacetyl-CoA + H+ + Nicotinamide adenine dinucleotide - reduced in the cytosol. 3-hydroxyacyl-CoA dehydrogenase (acetoacetyl-CoA) (EC 1.1.1.35), encoded by WP_066462248.1 or WP_066465429.1.
- Acetoacetyl-CoA + Coenzyme A -> 2 Acetyl-CoA in the cytosol. 3-ketoacyl-CoA thiolase (EC 2.3.1.9), encoded by WP_066460347.1 or WP_066462249.1.
- Acetyl-CoA + Butanoyl-CoA <-> 3-Oxohexanoyl-CoA + Coenzyme A in the cytosol. Acetyl-CoA C-acyltransferase (butanoyl-CoA) (r) (EC 2.3.1.9), encoded by WP_066460347.1 or WP_066462249.1 or WP_066463795.1.
- 3-Oxohexanoyl-CoA + H+ + Nicotinamide adenine dinucleotide - reduced <-> (S)-3-Hydroxyhexanoyl-CoA + Nicotinamide adenine dinucleotide in the cytosol. 3-hydroxyacyl-CoA dehydrogenase (3-oxohexanoyl-CoA) (EC 1.1.1.35), encoded by WP_066462248.1.
- (S)-3-Hydroxyhexanoyl-CoA <-> H2O + Trans-Hex-2-enoyl-CoA in the cytosol. 3-hydroxyacyl-CoA dehydratase (3-hydroxyhexanoyl-CoA) (EC 4.2.1.74), encoded by WP_066462248.1.
- (S)-3-Hydroxyhexanoyl-CoA + Nicotinamide adenine dinucleotide -> 3-Oxohexanoyl-CoA + H+ + Nicotinamide adenine dinucleotide - reduced in the cytosol. 3-hydroxyacyl-CoA dehydrogenase (3-oxohexanoyl-CoA) (EC 1.1.1.35), encoded by WP_066462248.1 or WP_066465429.1.
- Acetyl-CoA + Hexanoyl-CoA (n-C6:0CoA) <-> 3-Oxooctanoyl-CoA + Coenzyme A in the cytosol. Acetyl-CoA C-acyltransferase (hexanoyl-CoA) (r) (EC 2.3.1.9), encoded by WP_066460347.1 or WP_066462249.1 or WP_066463795.1.
- 3-Oxooctanoyl-CoA + H+ + Nicotinamide adenine dinucleotide - reduced <-> (S)-3-Hydroxyoctanoyl-CoA + Nicotinamide adenine dinucleotide in the cytosol. 3-hydroxyacyl-CoA dehydrogenase (3-oxooctanoyl-CoA) (EC 1.1.1.35), encoded by WP_066462248.1.
- (S)-3-Hydroxyoctanoyl-CoA + Nicotinamide adenine dinucleotide -> 3-Oxooctanoyl-CoA + H+ + Nicotinamide adenine dinucleotide - reduced in the cytosol. 3-hydroxyacyl-CoA dehydrogenase (3-oxooctanoyl-CoA) (EC 1.1.1.35), encoded by WP_066462248.1 or WP_066465429.1.
- Acetyl-CoA + Octanoyl-CoA (n-C8:0CoA) <-> 3-Oxodecanoyl-CoA + Coenzyme A in the cytosol. Acetyl-CoA C-acyltransferase (octanoyl-CoA) (r) (EC 2.3.1.9), encoded by WP_066460347.1 or WP_066462249.1 or WP_066463795.1.
- 3-Oxodecanoyl-CoA + H+ + Nicotinamide adenine dinucleotide - reduced <-> (S)-3-Hydroxydecanoyl-CoA + Nicotinamide adenine dinucleotide in the cytosol. 3-hydroxyacyl-CoA dehydrogenase (3-oxodecanoyl-CoA) (EC 1.1.1.35), encoded by WP_066462248.1.
- (S)-3-Hydroxydecanoyl-CoA <-> Trans-Dec-2-enoyl-CoA + H2O in the cytosol. 3-hydroxyacyl-CoA dehydratase (3-hydroxydecanoyl-CoA) (EC 4.2.1.74), encoded by WP_066462248.1.
- (S)-3-Hydroxydecanoyl-CoA + Nicotinamide adenine dinucleotide -> 3-Oxodecanoyl-CoA + H+ + Nicotinamide adenine dinucleotide - reduced in the cytosol. 3-hydroxyacyl-CoA dehydrogenase (3-oxodecanoyl-CoA) (EC 1.1.1.35), encoded by WP_066462248.1 or WP_066465429.1.
- Acetyl-CoA + Dodecanoyl-CoA (n-C12:0CoA) <-> 3-Oxotetradecanoyl-CoA + Coenzyme A in the cytosol. Acetyl-CoA C-acyltransferase (dodecanoyl-CoA) (r) (EC 2.3.1.9), encoded by WP_066460347.1 or WP_066462249.1 or WP_066463795.1.
- 3-Oxotetradecanoyl-CoA + H+ + Nicotinamide adenine dinucleotide - reduced <-> (S)-3-Hydroxytetradecanoyl-CoA + Nicotinamide adenine dinucleotide in the cytosol. 3-hydroxyacyl-CoA dehydrogenase (3-oxotetradecanoyl-CoA) (EC 1.1.1.35), encoded by WP_066462248.1.
- (S)-3-Hydroxytetradecanoyl-CoA + Nicotinamide adenine dinucleotide -> 3-Oxotetradecanoyl-CoA + H+ + Nicotinamide adenine dinucleotide - reduced in the cytosol. 3-hydroxyacyl-CoA dehydrogenase (3-oxotetradecanoyl-CoA) (EC 1.1.1.35), encoded by WP_066462248.1 or WP_066465429.1.
- Acetyl-CoA + Tetradecanoyl-CoA (n-C14:0CoA) <-> 3-Oxohexadecanoyl-CoA + Coenzyme A in the cytosol. Acetyl-CoA C-acyltransferase (tetradecanoyl-CoA) (r) (EC 2.3.1.9), encoded by WP_066460347.1 or WP_066462249.1 or WP_066463795.1.
- 3-Oxohexadecanoyl-CoA + H+ + Nicotinamide adenine dinucleotide - reduced <-> (S)-3-Hydroxyhexadecanoyl-CoA + Nicotinamide adenine dinucleotide in the cytosol. 3-hydroxyacyl-CoA dehydrogenase (3-oxohexadecanoyl-CoA) (EC 1.1.1.35), encoded by WP_066462248.1.
- (S)-3-Hydroxyhexadecanoyl-CoA + Nicotinamide adenine dinucleotide -> 3-Oxohexadecanoyl-CoA + H+ + Nicotinamide adenine dinucleotide - reduced in the cytosol. 3-hydroxyacyl-CoA dehydrogenase (3-oxohexadecanoyl-CoA) (EC 1.1.1.35), encoded by WP_066462248.1 or WP_066465429.1.
- 3-Oxooctadecanoyl-CoA + Coenzyme A <-> Acetyl-CoA + Palmitoyl-CoA (n-C16:0CoA) in the cytosol. Acetyl-CoA acyltransferase (hexadecanoyl-CoA), (r), encoded by WP_066460347.1 or WP_066462249.1.
- Acetyl-CoA + ATP + Bicarbonate -> ADP + H+ + Malonyl-CoA + Phosphate in the cytosol. Acetyl-CoA carboxylase (EC 6.4.1.2), no gene assigned.
- Acyl carrier protein + Malonyl-CoA <-> Coenzyme A + Malonyl-[acyl-carrier protein] in the cytosol. Malonyl-CoA-ACP transacylase (EC 2.3.1.86), encoded by WP_066461929.1 or WP_083942382.1 or (WP_066461924.1 and WP_083942382.1).
- Acetyl-ACP + H+ + Malonyl-[acyl-carrier protein] -> Acyl carrier protein + Acetoacetyl-ACP + CO2 in the cytosol. Beta-ketoacyl-ACP synthase (EC 2.3.1.86), encoded by WP_066460903.1 or WP_066461922.1.
- Acyl carrier protein + Acetyl-CoA <-> Acetyl-ACP + Coenzyme A in the cytosol. Acetyl-CoA ACP transacylase (EC 2.3.1.86), encoded by WP_066460903.1 or WP_066461922.1 or (WP_066460903.1 and WP_066461924.1).
- Acetyl-CoA + H+ + Malonyl-[acyl-carrier protein] -> Acetoacetyl-ACP + CO2 + Coenzyme A in the cytosol. Beta-ketoacyl-ACP synthase (2) (EC 2.3.1.180), encoded by WP_066460903.1 or WP_066461922.1.
- Dodecanoyl-ACP (n-C12:0ACP) + 2 H+ + Malonyl-[acyl-carrier protein] + Nicotinamide adenine dinucleotide phosphate - reduced -> (R)-3-Hydroxytetradecanoyl-[acyl-carrier protein] + Acyl carrier protein + CO2 + Nicotinamide adenine dinucleotide phosphate in the cytosol. 3-hydroxy-myristoyl-ACP synthesis, encoded by WP_066460349.1 and WP_066461922.1.
- H+ + Malonyl-[acyl-carrier protein] -> Acetyl-ACP + CO2 in the cytosol. Malonyl-ACP decarboxylase (EC 4.1.1.87), encoded by WP_066460903.1 or WP_066461922.1.
- 3-Oxododecanoyl-CoA + Coenzyme A -> Acetyl-CoA + Decanoyl-CoA (n-C10:0CoA) in the cytosol. Acetyl-CoA C-acyltransferase (decanoyl-CoA) (r) (EC 2.3.1.9), encoded by WP_066460347.1 or WP_066462249.1 or WP_066463795.1.
- 3-Oxododecanoyl-CoA + H+ + Nicotinamide adenine dinucleotide - reduced <-> (S)-3-Hydroxydodecanoyl-CoA + Nicotinamide adenine dinucleotide in the cytosol. 3-hydroxyacyl-CoA dehydrogenase (3-oxododecanoyl-CoA) (EC 1.1.1.35), encoded by WP_066462248.1.
- (S)-3-Hydroxydodecanoyl-CoA + Nicotinamide adenine dinucleotide -> 3-Oxododecanoyl-CoA + H+ + Nicotinamide adenine dinucleotide - reduced in the cytosol. 3-hydroxyacyl-CoA dehydrogenase (3-oxododecanoyl-CoA) (EC 1.1.1.35), encoded by WP_066462248.1 or WP_066465429.1.
- 3-Oxooctadecanoyl-CoA + H+ + Nicotinamide adenine dinucleotide - reduced <-> (S)-3-Hydroxyoctadecanoyl-CoA + Nicotinamide adenine dinucleotide in the cytosol. 3-hydroxyacyl-CoA dehydrogenase (3-oxooctadecanoyl-CoA), peroxisomal (EC 1.1.1.35), encoded by WP_066462248.1.
- (S)-3-Hydroxyoctadecanoyl-CoA + Nicotinamide adenine dinucleotide -> 3-Oxooctadecanoyl-CoA + H+ + Nicotinamide adenine dinucleotide - reduced in the cytosol. 3-hydroxyacyl-CoA dehydrogenase (3-oxooctadecanoyl-CoA) (EC 1.1.1.35), encoded by WP_066462248.1 or WP_066465429.1.

Subsystem: Membrane Lipid Metabolism